Glyoxylate cycle in Klebsiella pneumoniae subsp. pneumoniae MGH 78578

Class: Carbohydrate metabolism. Proteins placed by automatic annotation (unreviewed entries).

Sub-pathway: (S)-malate from isocitrate
Step 2 of 2: malate synthase (EC 2.3.3.9). Genes: aceB (KPN_04395, A6TGR6)
  glyoxylate + acetyl-CoA + H2O = (S)-malate + CoA + H(+) [RHEA:18181]
